AGORA2 Selenomonas noxia F0398: Biotin metabolism
Organism: Selenomonas noxia F0398
4 reactions and 5 genes.

1. adenosylmethionine-8-amino-7-oxononanoate transaminase, EC 2.6.1.62
   8-Amino-7-oxononanoate + S-Adenosyl-L-methionine <=> S-Adenosyl-4-methylthio-2-oxobutanoate + 7,8-Diaminononanoate  (cytosol)
   Genes: HMPREF9432_RS07275 or HMPREF9432_RS07280
   MetaNetX MNXR700

2. dethiobiotin synthase, EC 6.3.3.3
   ATP + CO2 + 7,8-Diaminononanoate => ADP + Dethiobiotin + 3 H+ + phosphate  (cytosol)
   Genes: HMPREF9432_RS07270
   MetaNetX MNXR1455

3. Biotin synthase, EC 2.8.1.6
   S-Adenosyl-L-methionine + Dethiobiotin + Sulfur => Biotin + 5-Deoxyadenosine + H+ + L-methionine  (cytosol)
   Genes: HMPREF9432_RS00435
   MetaNetX MNXR81823

4. biotin-carboxyl-carrier-protein:carbon-dioxide ligase (ADP-forming)
   Holocarboxylase (biotin covalent bound to Lys residue of apoC) + ATP + Bicarbonate => ADP + Carboxybiotin-carboxyl-carrier protein + H+ + phosphate  (cytosol)
   Genes: unknown genes and HMPREF9432_RS09095 and unknown gene